Organism: Pectinatus frisingensis MB139, genome GCF_014076555.1 (Negativicutes); 8 of 10 orthologous groups of one pathway present.

- ThrA, Homoserine dehydrogenase (COG0460; EC 1.1.1.3): F8M42_RS09850 (WP_182186369.1, 433 aa)
  (1) L-homoserine + NAD(+) = L-aspartate 4-semialdehyde + NADH + H(+). (2) L-homoserine + NADP(+) = L-aspartate 4-semialdehyde + NADPH + H(+)
- MetA, Homoserine O-succinyltransferase (COG1897; EC 2.3.1.46): F8M42_RS13125 (WP_182187257.1, 319 aa)
  L-homoserine + succinyl-CoA = O-succinyl-L-homoserine + CoA
- MetC, Cystathionine gamma-synthase (COG0626; EC 2.5.1.48): F8M42_RS03370 (WP_182188618.1, 384 aa), F8M42_RS11500 (WP_182186792.1, 377 aa)
  O-succinyl-L-homoserine + L-cysteine = L,L-cystathionine + succinate + H(+)
- MET17, O-acetylhomoserine sulfhydrylase (COG2873; EC 2.5.1.49): F8M42_RS02585 (WP_182187838.1, 429 aa), F8M42_RS03405 (WP_182187973.1, 434 aa)
  O-acetyl-L-homoserine + methanethiol = L-methionine + acetate + H(+)
- MetE, Methionine synthase II (cobalamin-independent) (COG0620; EC 2.1.1.14): F8M42_RS08550 (WP_182185983.1, 761 aa), F8M42_RS08555 (WP_182185984.1, 370 aa)
  5-methyltetrahydropteroyltri-L-glutamate + L-homocysteine = tetrahydropteroyltri-L-glutamate + L-methionine
- MetH1, Methionine synthase I (cobalamin-dependent), methyltransferase domain (COG0646; EC 2.1.1.13): F8M42_RS13490 (WP_182187391.1, 797 aa)
  (6S)-5-methyl-5,6,7,8-tetrahydrofolate + L-homocysteine = (6S)-5,6,7,8-tetrahydrofolate + L-methionine
- MetH2, Methionine synthase I, cobalamin-binding domain (COG1410; EC 2.1.1.13): F8M42_RS13485 (WP_182187390.1, 224 aa), F8M42_RS13490 (WP_182187391.1, 797 aa)
  (6S)-5-methyl-5,6,7,8-tetrahydrofolate + L-homocysteine = (6S)-5,6,7,8-tetrahydrofolate + L-methionine
- MetK, S-adenosylmethionine synthetase (COG0192; EC 2.5.1.6): F8M42_RS06025 (WP_182188434.1, 396 aa)
  L-methionine + ATP + H2O = S-adenosyl-L-methionine + phosphate + diphosphate
Not found in this genome: MET2 (COG2021), MetK2 (COG1812)

Pathway or system: Methionine biosynthesis.
